Cell cycle organisation > mitosis and meiosis > meiotic recombination > meiotic crossover > class I interference-sensitive crossover pathway > accessory protein (HEI10/ZIP3)
Punica granatum, MapMan bin assignment (PLAZA 5.0)

Identifier: 13.3.5.5.1.8
Parent bin: Cell cycle organisation > mitosis and meiosis > meiotic recombination > meiotic crossover > class I interference-sensitive crossover pathway

Genes assigned to this bin (1):
- PGR031G0266
